Organism: Gallus gallus

Inferred computationally, by protein orthology, from the curated human pathway; names of forms and residue numbers follow that pathway's proteins.

Steps, following the curated links (steps without a link are placed after those that make their inputs):

(1) ABCD4:LMBRD1 transports RCbl from lysosomal lumen to cytosol
Reaction: ATP [cytosol] + H2O [cytosol] + RCbl [lysosomal lumen] → ADP [cytosol] + RCbl [cytosol] + Pi [cytosol]
Catalysed by: ABCD4:LMBRD1 [lysosomal membrane], ABC-type vitamin B12 transporter activity (active unit: ABCD4) (EC 7.6.2.8)
Where:
  RCbl = R-cob(III)alamin
  ABCD4:LMBRD1 = complex of ABCD4, LMBRD1
Evidence (PubMed): 33845046, 19136951, 27456980, 4001945, 22922874
Leads on, in another pathway, to: MMACHC decyanates CNCbl; MMACHC dealkylates RCbl

(2) ABCC1 transports cytosolic RCbl to extracellular region
Reaction: ATP [cytosol] + RCbl [cytosol] + H2O [cytosol] → ADP [cytosol] + RCbl [extracellular region] + Pi [cytosol]
Catalysed by: ABCC1 [plasma membrane], ABC-type vitamin B12 transporter activity (EC 7.6.2.8)
Evidence (PubMed): 22547309, 21511966
Follows, from another pathway: ABCD4:LMBRD1 transports RCbl from lysosomal lumen to cytosol (gut mucosal cells)
Followed by: step 3

(3) TCN2 binds RCbl in the circulation
Reaction: TCN2 + RCbl → TCN2:RCbl
Location: extracellular region
Catalysed by: TCN2, cargo receptor ligand activity
Where:
  TCN2:RCbl = complex of TCN2, RCbl
Evidence (PubMed): 3782074, 16537422, 27411955, 2777761
Followed by: step 4

(4) CD320 binds extracellular TCN2:RCbl
Reaction: LOC430303 [plasma membrane] + TCN2:RCbl [extracellular region] → TCN2:RCbl:CD320 [plasma membrane]
Catalysed by: LOC430303 [plasma membrane], cargo receptor activity
Where:
  TCN2:RCbl:CD320 = complex of LOC430303, RCbl, TCN2
Evidence (PubMed): 15652495, 18779389, 20524213
Followed by: step 5

(5) CD320-mediated TCN2:RCbl uptake and delivery to lysosome
Reaction: TCN2:RCbl:CD320 [plasma membrane] → TCN2:RCbl [lysosomal lumen] + LOC430303 [plasma membrane]
Catalysed by: TCN2:RCbl:CD320 [plasma membrane], cargo receptor activity (active unit: LOC430303)
Evidence (PubMed): 759210, 27411955

Members (5): ABCC1, ABCD4, LMBRD1, LOC430303, TCN2

Name of the pathway: Transport of RCbl within the body
Reactome R-GGA-9758890; GO: cobalamin transport (GO:0015889)

Part of: Cobalamin (Cbl, vitamin B12) transport and metabolism

Evidence (PubMed): 22547309, 8487649, 33797888, 19832808